DTDP-L-rhamnose biosynthesis in Floricoccus tropicus

Class: Carbohydrate biosynthesis. Proteins placed by automatic annotation (unreviewed entries).

Other members. Genes: BG261_07465 (A0A1E8GKD7)
